Pathway: Bacterial secretion system - Desulforamulus reducens
KEGG pathway drm03070
Organism: Desulforamulus reducens (Prokaryotes > Bacteria > Clostridia > Desulforamulus)
Projected from a reference pathway through KEGG orthologs, so not all of it need apply to this organism.
Class: Environmental Information Processing > Membrane transport

[Genes]
  Dred_3141: hypothetical protein [K12340]
  Dred_1024: hypothetical protein [K02456]
  Dred_0951: peptidase A24A, prepilin type IV [K02464; EC 3.4.23.43, 2.1.1.-]
  Dred_1669: protein-export membrane protein SecD [K03072]
  Dred_1670: protein translocase subunit secF [K03074]
  Dred_0201: protein translocase subunit secE/sec61 gamma [K03073]
  Dred_2986: protein translocase subunit secG [K03075]
  Dred_0235: protein translocase subunit secY/sec61 alpha [K03076]
  Dred_1667: protein translocase subunit yajC [K03210]
  Dred_3326: protein translocase subunit yidC [K03217]
  Dred_3078: protein translocase subunit secA [K03070; EC 7.4.2.8]
  Dred_2067: signal recognition particle-docking protein FtsY [K03110]
  Dred_2056: signal recognition particle subunit FFH/SRP54 (srp54) [K03106; EC 3.6.5.4]
  Dred_1112: twin-arginine translocation protein, TatA/E family subunit [K03116]
  Dred_1508: sec-independent translocation protein mttA/Hcf106 [K03116]
  Dred_1118: Sec-independent protein translocase TatC [K03118]
  Dred_0843: TRAG family protein [K03205; EC 7.4.2.8]
  Dred_0976: TRAG family protein [K03205; EC 7.4.2.8]
